CDP-diacylglycerol biosynthesis in Myiagra hebetior

Class: Phospholipid metabolism. Proteins placed by automatic annotation (unreviewed entries).

Sub-pathway: CDP-diacylglycerol from sn-glycerol 3-phosphate
Step 3 of 3: phosphatidate cytidylyltransferase (EC 2.7.7.41). Genes: Cds1 (MYIHEB_R08380, A0A7K9ILP3)
  a 1,2-diacyl-sn-glycero-3-phosphate + CTP + H(+) = a CDP-1,2-diacyl-sn-glycerol + diphosphate [RHEA:16229]
  1-hexadecanoyl-2-(5Z,8Z,11Z,14Z-eicosatetraenoyl)-sn-glycero-3-phosphate + CTP + H(+) = 1-hexadecanoyl-2-(5Z,8Z,11Z,14Z-eicosatetraenoyl)-sn-glycero-3-cytidine-5'-diphosphate + diphosphate [RHEA:45652]
  1,2-di-(9Z-octadecenoyl)-sn-glycero-3-phosphate + CTP + H(+) = 1,2-di-(9Z-octadecenoyl)-sn-glycero-3-cytidine-5'-diphosphate + diphosphate [RHEA:45676]
  1-octadecanoyl-2-(4Z,7Z,10Z,13Z,16Z,19Z-docosahexaenoyl)-sn-glycero-3-phosphate + CTP + H(+) = 1-octadecanoyl-2-(4Z,7Z,10Z,13Z,16Z,19Z-docosahexaenoyl)-sn-glycero-3-cytidine-5'-diphosphate + diphosphate [RHEA:45668]
  1,2-di-(5Z,8Z,11Z,14Z)-eicosatetraenoyl-sn-glycero-3-phosphate + CTP + H(+) = 1,2-di-(5Z,8Z,11Z,14Z-eicosatetraenoyl)-sn-glycero-3-cytidine-5'-diphosphate + diphosphate [RHEA:45656]
  1-octadecanoyl-2-(9Z-octadecenoyl)-sn-glycero-3-phosphate + CTP + H(+) = 1-octadecanoyl-2-(9Z-octadecenoyl)-sn-glycero-3-cytidine-5'-diphosphate + diphosphate [RHEA:45664]
  1-octadecanoyl-2-(9Z,12Z-octadecadienoyl)-sn-glycero-3-phosphate + CTP + H(+) = 1-octadecanoyl-2-(9Z,12Z-octadecadienoyl)-sn-glycero-3-cytidine-5'-diphosphate + diphosphate [RHEA:45660]
  1-octadecanoyl-2-(5Z,8Z,11Z,14Z-eicosatetraenoyl)-sn-glycero-3-phosphate + CTP + H(+) = 1-octadecanoyl-2-(5Z,8Z,11Z,14Z-eicosatetraenoyl)-sn-glycero-3-cytidine-5'-diphosphate + diphosphate [RHEA:45648]
  1,2-di-(9Z,12Z-octadecadienoyl)-sn-glycero-3-phosphate + CTP + H(+) = 1,2-di-(9Z,12Z-octadecadienoyl)-sn-glycero-3-cytidine-5'-diphosphate + diphosphate [RHEA:45672]
Step 3 of 3: phosphatidate cytidylyltransferase (EC 2.7.7.41). Genes: Cds2 (MYIHEB_R02701, A0A7K9IDK9)
  a 1,2-diacyl-sn-glycero-3-phosphate + CTP + H(+) = a CDP-1,2-diacyl-sn-glycerol + diphosphate [RHEA:16229]
  1,2-di-(9Z-octadecenoyl)-sn-glycero-3-phosphate + CTP + H(+) = 1,2-di-(9Z-octadecenoyl)-sn-glycero-3-cytidine-5'-diphosphate + diphosphate [RHEA:45676]
  1-octadecanoyl-2-(4Z,7Z,10Z,13Z,16Z,19Z-docosahexaenoyl)-sn-glycero-3-phosphate + CTP + H(+) = 1-octadecanoyl-2-(4Z,7Z,10Z,13Z,16Z,19Z-docosahexaenoyl)-sn-glycero-3-cytidine-5'-diphosphate + diphosphate [RHEA:45668]
  1-octadecanoyl-2-(9Z,12Z-octadecadienoyl)-sn-glycero-3-phosphate + CTP + H(+) = 1-octadecanoyl-2-(9Z,12Z-octadecadienoyl)-sn-glycero-3-cytidine-5'-diphosphate + diphosphate [RHEA:45660]
  1-octadecanoyl-2-(5Z,8Z,11Z,14Z-eicosatetraenoyl)-sn-glycero-3-phosphate + CTP + H(+) = 1-octadecanoyl-2-(5Z,8Z,11Z,14Z-eicosatetraenoyl)-sn-glycero-3-cytidine-5'-diphosphate + diphosphate [RHEA:45648]
  1,2-di-(5Z,8Z,11Z,14Z)-eicosatetraenoyl-sn-glycero-3-phosphate + CTP + H(+) = 1,2-di-(5Z,8Z,11Z,14Z-eicosatetraenoyl)-sn-glycero-3-cytidine-5'-diphosphate + diphosphate [RHEA:45656]
  1,2-di-(9Z,12Z-octadecadienoyl)-sn-glycero-3-phosphate + CTP + H(+) = 1,2-di-(9Z,12Z-octadecadienoyl)-sn-glycero-3-cytidine-5'-diphosphate + diphosphate [RHEA:45672]
  1-octadecanoyl-2-(9Z-octadecenoyl)-sn-glycero-3-phosphate + CTP + H(+) = 1-octadecanoyl-2-(9Z-octadecenoyl)-sn-glycero-3-cytidine-5'-diphosphate + diphosphate [RHEA:45664]
  1-hexadecanoyl-2-(5Z,8Z,11Z,14Z-eicosatetraenoyl)-sn-glycero-3-phosphate + CTP + H(+) = 1-hexadecanoyl-2-(5Z,8Z,11Z,14Z-eicosatetraenoyl)-sn-glycero-3-cytidine-5'-diphosphate + diphosphate [RHEA:45652]

Not placed at a step:
Other members. Genes: Tamm41 (MYIHEB_R10300, A0A7K9IKC3)
